Styrene degradation - Svornostia abyssi
KEGG pathway pbaj00643
Organism: Svornostia abyssi (Prokaryotes > Bacteria > Actinomycetota > Svornostia)
Projected from a reference pathway through KEGG orthologs, so not all of it need apply to this organism.
Class: Metabolism > Xenobiotics biodegradation and metabolism

Reactions
  4-Maleylacetoacetate <=> 4-Fumarylacetoacetate (R03181, EC 5.2.1.2). Catalysed by maleylacetoacetate isomerase: LRS13_05570.
  Acrylamide => Acrylic acid. Acrylic acid + Ammonia <=> Acrylamide + H2O (R05551, EC 3.5.1.4). Catalysed by amidase: LRS13_02125, LRS13_02970, LRS13_12515, LRS13_18870.
  3-Vinylcatechol => 2-Hydroxy-6-oxoocta-2,4,7-trienoate. 3-Vinylcatechol + Oxygen <=> 2-Hydroxy-6-oxoocta-2,4,7-trienoate (R05404, EC 1.13.11.2). Catalysed by catechol 2,3-dioxygenase: LRS13_23415.
  Phenylacetaldehyde => Phenylacetic acid. Phenylacetaldehyde + NAD+ + H2O <=> Phenylacetic acid + NADH + H+ (R02536, EC 1.2.1.39). Catalysed by phenylacetaldehyde dehydrogenase: LRS13_25215.
  2-Phenylacetamide => Phenylacetic acid. 2-Phenylacetamide + H2O <=> Phenylacetic acid + Ammonia (R02540, EC 3.5.1.4). Catalysed by amidase: LRS13_02125, LRS13_02970, LRS13_12515, LRS13_18870.
